Biosynthesis of ansamycins - Streptomyces fodineus
KEGG pathway spun01051
Organism: Streptomyces fodineus (Prokaryotes > Bacteria > Actinomycetota > Streptomyces)
Derived from the reference map by orthology, which does not show that the pathway is active here.
Class: Metabolism > Metabolism of terpenoids and polyketides

## Reactions
* UDP-glucose => UDP-3-ketoglucose. UDP-glucose + NAD+ <=> UDP-3-ketoglucose + NADH + H+ (R06594, EC 1.1.1.-). Catalysed by oxidoreductase: BFF78_27080.
* UDP-3-ketoglucose => UDP-kanosamine. UDP-3-ketoglucose + L-Glutamate <=> UDP-kanosamine + 2-Oxoglutarate (R06586, EC 2.6.1.-). Catalysed by 3-amino-5-hydroxybenzoate synthase: BFF78_27075.
* UDP-kanosamine <=> Kanosamine (R06587). Catalysed by AHBA synthesis associated protein: BFF78_27085.
* Kanosamine => Kanosamine 6-phosphate. ATP + Kanosamine <=> ADP + Kanosamine 6-phosphate (R06588, EC 2.7.1.179). Catalysed by kanosamine 6-kinase: BFF78_27090.
* Aminofructose 6-phosphate => Iminoerythrose 4-phosphate. Aminofructose 6-phosphate + D-Ribose 5-phosphate <=> Iminoerythrose 4-phosphate + Sedoheptulose 7-phosphate (R06590, EC 2.2.1.1). Catalysed by transketolase: BFF78_06195, BFF78_06885, BFF78_08925, BFF78_31640.
* AminoDAHP => AminoDHQ. AminoDAHP <=> AminoDHQ + Orthophosphate (R06592). Catalysed by 5-deoxy-5-amino-3-dehydroquinate synthase: BFF78_27240.
* AminoDHQ => 5-Amino-5-deoxy-3-dehydroshikimate. AminoDHQ <=> 5-Amino-5-deoxy-3-dehydroshikimate + H2O (R06593). Catalysed by 5-deoxy-5-amino-3-dehydroquinate dehydratase: BFF78_27235.
* 5-Amino-5-deoxy-3-dehydroshikimate => 3-Amino-5-hydroxybenzoate. 5-Amino-5-deoxy-3-dehydroshikimate <=> 3-Amino-5-hydroxybenzoate + H2O (R06595, EC 4.2.1.144). Catalysed by 3-amino-5-hydroxybenzoate synthase: BFF78_27075.

## Other genes on the map
* BFF78_27160: 3-(3-hydroxyphenyl)propionate hydroxylase [K16022]
* BFF78_27175: hypothetical protein [K15466]
